Organism: Sagittula marina. Proteins placed by automatic annotation (unreviewed entries).

Sub-pathway: (S)-dihydroorotate from bicarbonate
Step 1 of 3: carbamoyl-phosphate synthase (glutamine-hydrolyzing) (EC 6.3.5.5); glutaminase (EC 3.5.1.2). Genes: carA (GGQ68_001957, A0A7W6GTV6)
  hydrogencarbonate + L-glutamine + 2 ATP + H2O = carbamoyl phosphate + L-glutamate + 2 ADP + phosphate + 2 H(+) [RHEA:18633]
  L-glutamine + H2O = L-glutamate + NH4(+) [RHEA:15889]
Step 1 of 3: carbamoyl-phosphate synthase (glutamine-hydrolyzing) (EC 6.3.5.5); carbamoyl-phosphate synthase (ammonia) (EC 6.3.4.16). Genes: carB (GGQ68_000343, A0A7W6GQW4)
  hydrogencarbonate + L-glutamine + 2 ATP + H2O = carbamoyl phosphate + L-glutamate + 2 ADP + phosphate + 2 H(+) [RHEA:18633]
  hydrogencarbonate + NH4(+) + 2 ATP = carbamoyl phosphate + 2 ADP + phosphate + 2 H(+) [RHEA:18029]
Step 2 of 3: aspartate carbamoyltransferase (EC 2.1.3.2). Genes: pyrB (GGQ68_000595, A0A7W6DSD7)
  carbamoyl phosphate + L-aspartate = N-carbamoyl-L-aspartate + phosphate + H(+) [RHEA:20013]
Step 3 of 3: dihydroorotase (EC 3.5.2.3). Genes: pyrC (GGQ68_001835, A0A7W6GS80)
  (S)-dihydroorotate + H2O = N-carbamoyl-L-aspartate + H(+) [RHEA:24296]

Sub-pathway: orotate from (S)-dihydroorotate (quinone route)
Step 1 of 1: dihydroorotate dehydrogenase (quinone) (EC 1.3.5.2). Genes: GGQ68_003287 (A0A7W6GTX8)
  (S)-dihydroorotate + a quinone = orotate + a quinol [RHEA:30187]

Sub-pathway: UMP from orotate
Step 1 of 2: orotate phosphoribosyltransferase (EC 2.4.2.10). Genes: pyrE (GGQ68_001838, A0A7W6GS23)
  orotidine 5'-phosphate + diphosphate = orotate + 5-phospho-alpha-D-ribose 1-diphosphate [RHEA:10380]
Step 2 of 2: orotidine-5'-phosphate decarboxylase (EC 4.1.1.23). Genes: pyrF (GGQ68_004017, A0A7W6GVS6)
  orotidine 5'-phosphate + H(+) = UMP + CO2 [RHEA:11596]

Pathway: UMP biosynthesis via de novo pathway (pyrimidine metabolism) in Sagittula marina.
